Organism: Chiayiivirga flava. Proteins placed by automatic annotation (unreviewed entries).

Sub-pathway: L-threonine from L-aspartate
Step 1 of 5: aspartate kinase (EC 2.7.2.4); homoserine dehydrogenase (EC 1.1.1.3). Genes: HNQ52_002110 (A0A7W8G174)
  L-aspartate + ATP = 4-phospho-L-aspartate + ADP [RHEA:23776]
  L-homoserine + NAD(+) = L-aspartate 4-semialdehyde + NADH + H(+) [RHEA:15757]
  L-homoserine + NADP(+) = L-aspartate 4-semialdehyde + NADPH + H(+) [RHEA:15761]
Step 2 of 5: aspartate-semialdehyde dehydrogenase (EC 1.2.1.11). Genes: asd (HNQ52_000192, A0A7W8FY33)
  L-aspartate 4-semialdehyde + phosphate + NADP(+) = 4-phospho-L-aspartate + NADPH + H(+) [RHEA:24284]
Step 3 of 5: homoserine dehydrogenase (EC 1.1.1.3). Genes: HNQ52_000651 (A0A7W8D5G1)
  L-homoserine + NAD(+) = L-aspartate 4-semialdehyde + NADH + H(+) [RHEA:15757]
  L-homoserine + NADP(+) = L-aspartate 4-semialdehyde + NADPH + H(+) [RHEA:15761]
Step 4 of 5: homoserine kinase (EC 2.7.1.39). Genes: thrB (HNQ52_002109, A0A7W8FZJ8)
  L-homoserine + ATP = O-phospho-L-homoserine + ADP + H(+) [RHEA:13985]
Step 5 of 5: threonine synthase (EC 4.2.3.1). Genes: HNQ52_002108 (A0A7W8FZW8)
  O-phospho-L-homoserine + H2O = L-threonine + phosphate [RHEA:10840]

Not placed at a step:
Other members. Genes: HNQ52_003332 (A0A7W8D887)

Pathway: L-threonine biosynthesis (amino-acid biosynthesis) in Chiayiivirga flava.
